Organism: Zoysia japonica ssp. nagirizaki
Source: MapMan bin assignment (PLAZA 5.0)

Genes assigned to this bin (1):
- Zjn_sc00013.1.g10220.1.am.mkhc

MapMan bin: Coenzyme metabolism > coenzyme A biosynthesis > pantothenate biosynthesis > pantoate:beta-alanine ligase
Identifier: 7.4.1.2
Parent bin: Coenzyme metabolism > coenzyme A biosynthesis > pantothenate biosynthesis
